Glutamate metabolism in Corallococcus coralloides DSM 2259
Subsystem of EMBL GEMs Corallococcus coralloides DSM 2259, a genome-scale metabolic model of Corallococcus coralloides DSM 2259. It holds 6 reactions and 8 genes.
The model file names no subsystems; reactions are grouped by the subsystem or pathway that their identifiers have in BiGG, VMH, KEGG or MetaCyc, so a group may be only a fragment of its pathway.

reaction | equation | compartment | EC | gene rule | PMID
Glutaminase | L-Glutamine + H2O -> L-Glutamate + Ammonium | periplasm | 6.3.5.5 | WP_014394633.1 | -
Glutamine synthetase | ATP + L-Glutamate + Ammonium -> ADP + L-Glutamine + H+ + Phosphate | cytosol | 6.3.1.2 | WP_014393676.1 | -
Glutaminase | L-Glutamine + H2O -> L-Glutamate + Ammonium | cytosol | 6.3.5.5 | WP_014394633.1 or WP_014396460.1 or WP_014396864.1 | -
Glutamate dehydrogenase  NAD | L-Glutamate + H2O + Nicotinamide adenine dinucleotide -> 2-Oxoglutarate + H+ + Nicotinamide adenine dinucleotide - reduced + Ammonium | cytosol | 1.4.1.4 | WP_014396385.1 or WP_014399186.1 | -
Glutamate dehydrogenase (NADP) | L-Glutamate + H2O + Nicotinamide adenine dinucleotide phosphate <-> 2-Oxoglutarate + H+ + Nicotinamide adenine dinucleotide phosphate - reduced + Ammonium | cytosol | 1.4.1.4 | WP_014396385.1 | -
Glutamate synthase (NADPH) | 2-Oxoglutarate + L-Glutamine + H+ + Nicotinamide adenine dinucleotide phosphate - reduced -> 2 L-Glutamate + Nicotinamide adenine dinucleotide phosphate | cytosol | 1.4.1.13 | WP_014393794.1 and WP_014393795.1 | -